Pathway: Fluorobenzoate degradation - Streptomyces tubbatahanensis
KEGG pathway stub00364
Organism: Streptomyces tubbatahanensis (Prokaryotes > Bacteria > Actinomycetota > Streptomyces)
The steps and any description are KEGG's general ones. This genome's genes are matched to them by orthology.
Class: Metabolism > Xenobiotics biodegradation and metabolism

[Reactions]
5-Fluoromuconolactone => 2-Maleylacetate. 5-Fluoromuconolactone + H2O <=> 2-Maleylacetate + Hydrofluoric acid (R08120, EC 3.1.1.45). Catalysed by carboxymethylenebutenolidase: MMF93_01625, MMF93_21490.
4-Fluoromuconolactone => 2-Maleylacetate. 4-Fluoromuconolactone + H2O <=> 2-Maleylacetate + Hydrofluoric acid (R08121, EC 3.1.1.45). Catalysed by carboxymethylenebutenolidase: MMF93_01625, MMF93_21490.
